Protein lipoylation via endogenous pathway in Chryseobacterium shigense

Class: Protein modification. Proteins placed by automatic annotation (unreviewed entries).

Sub-pathway: protein N(6)-(lipoyl)lysine from octanoyl-[acyl-carrier-protein]
Step 1 of 2: lipoyl(octanoyl) transferase (EC 2.3.1.181). Genes: lipB (SAMN05421639_102184, A0A1N7I5S8), lipB (HNP36_000487, A0A841MY17)
  octanoyl-[ACP] + L-lysyl-[protein] = N(6)-octanoyl-L-lysyl-[protein] + holo-[ACP] + H(+) [RHEA:17665]
Step 2 of 2: lipoyl synthase (EC 2.8.1.8). Genes: lipA (SAMN05421639_102474, A0A1N7I7K4), lipA (HNP36_000240, A0A841MYL6)
  [[Fe-S] cluster scaffold protein carrying a second [4Fe-4S](2+) cluster] + N(6)-octanoyl-L-lysyl-[protein] + 2 oxidized [2Fe-2S]-[ferredoxin] + 2 S-adenosyl-L-methionine + 4 H(+) = [[Fe-S] cluster scaffold protein] + N(6)-[(R)-dihydrolipoyl]-L-lysyl-[protein] + 4 Fe(3+) + 2 hydrogen sulfide + 2 5'-deoxyadenosine + 2 L-methionine + 2 reduced [2Fe-2S]-[ferredoxin] [RHEA:16585]
